# Lipopolysaccharide biosynthesis - Brenneria izadpanahii
KEGG pathway biz00540
Organism: Brenneria izadpanahii (Prokaryotes > Bacteria > Enterobacteria > Brenneria)
Derived from the reference map by orthology, which does not show that the pathway is active here.
Class: Metabolism > Glycan biosynthesis and metabolism

Lipopolysaccharide (LPS) is the major component of the outer membrane of Gram-negative bacteria consisting of three domains: a hydrophobic anchor called lipid A, a non-repeating core oligosaccharide (OS) and a repetitive glycan polymer called O-antigen or O-polysaccharide (O-PS). The enzymes for the biosynthesis of lipid A are well conserved among Gram-negative bacterial species. The core OS connecting lipid A with O-antigen is divided into inner and outer parts. Five core types, K-12 and R1-R4, are identified in Escherichia coli, with the common inner part composed of Kdo (ketodeoxyoctulosonic acid) and Hep (heptose) residues and the outer part made of various sugar residues. O-antigen is the most variable part used for serotyping of pathogenic Escherichia coli, where about 170 types are known. All three domains are involved in toxicity, pathogenicity, antimicrobial resistance and other activities.

## KDO2-lipid A biosynthesis, Raetz pathway, LpxL-LpxM type (module M00060, complete in this genome)
(1) UDP-N-acetyl-alpha-D-glucosamine => UDP-3-O-(3-hydroxytetradecanoyl)-N-acetylglucosamine. (3R)-3-Hydroxytetradecanoyl-[acyl-carrier protein] + UDP-N-acetyl-alpha-D-glucosamine <=> Acyl-carrier protein + UDP-3-O-(3-hydroxytetradecanoyl)-N-acetylglucosamine (R04567, EC 2.3.1.129). Catalysed by UDP-N-acetylglucosamine acyltransferase: lpxA (HC231_17855).
(2) UDP-3-O-(3-hydroxytetradecanoyl)-N-acetylglucosamine => UDP-3-O-(3-hydroxytetradecanoyl)-D-glucosamine. UDP-3-O-(3-hydroxytetradecanoyl)-N-acetylglucosamine + H2O <=> UDP-3-O-(3-hydroxytetradecanoyl)-D-glucosamine + Acetate (R04587, EC 3.5.1.108). Catalysed by UDP-3-O-[3-hydroxymyristoyl] N-acetylglucosamine deacetylase: lpxC (HC231_03645).
(3) UDP-3-O-(3-hydroxytetradecanoyl)-D-glucosamine => UDP-2,3-bis(3-hydroxytetradecanoyl)glucosamine. UDP-3-O-(3-hydroxytetradecanoyl)-D-glucosamine + (3R)-3-Hydroxytetradecanoyl-[acyl-carrier protein] <=> UDP-2,3-bis(3-hydroxytetradecanoyl)glucosamine + Acyl-carrier protein (R04550, EC 2.3.1.191). Catalysed by UDP-3-O-[3-hydroxymyristoyl] glucosamine N-acyltransferase: lpxD (HC231_17865).
(4) UDP-2,3-bis(3-hydroxytetradecanoyl)glucosamine => Lipid X. UDP-2,3-bis(3-hydroxytetradecanoyl)glucosamine + H2O <=> UMP + Lipid X (R04549, EC 3.6.1.54). Catalysed by UDP-2,3-diacylglucosamine hydrolase: lpxH (HC231_06735).
(5) UDP-2,3-bis(3-hydroxytetradecanoyl)glucosamine + Lipid X => Lipid A disaccharide. UDP-2,3-bis(3-hydroxytetradecanoyl)glucosamine + Lipid X <=> UDP + Lipid A disaccharide (R04606, EC 2.4.1.182). Catalysed by lipid-A-disaccharide synthase: lpxB (HC231_17850).
(6) Lipid A disaccharide => 2,3,2'3'-Tetrakis(3-hydroxytetradecanoyl)-D-glucosaminyl-1,6-beta-D-glucosamine 1,4'-bisphosphate. ATP + Lipid A disaccharide <=> ADP + 2,3,2'3'-Tetrakis(3-hydroxytetradecanoyl)-D-glucosaminyl-1,6-beta-D-glucosamine 1,4'-bisphosphate (R04657, EC 2.7.1.130). Catalysed by tetraacyldisaccharide 4'-kinase: lpxK (HC231_09375).
(7) 2,3,2'3'-Tetrakis(3-hydroxytetradecanoyl)-D-glucosaminyl-1,6-beta-D-glucosamine 1,4'-bisphosphate => 3-Deoxy-D-manno-octulosonyl-lipid IV(A). 2,3,2'3'-Tetrakis(3-hydroxytetradecanoyl)-D-glucosaminyl-1,6-beta-D-glucosamine 1,4'-bisphosphate + CMP-3-deoxy-D-manno-octulosonate <=> 3-Deoxy-D-manno-octulosonyl-lipid IV(A) + CMP (R04658, EC 2.4.99.12). Catalysed by 3-deoxy-D-manno-octulosonic-acid transferase: waaA (HC231_00890).
(8) 3-Deoxy-D-manno-octulosonyl-lipid IV(A) => KDO2-lipid IVA. 3-Deoxy-D-manno-octulosonyl-lipid IV(A) + CMP-3-deoxy-D-manno-octulosonate <=> KDO2-lipid IVA + CMP (R05074, EC 2.4.99.13). Catalysed by 3-deoxy-D-manno-octulosonic-acid transferase: waaA.
(9) KDO2-lipid IVA => Lauroyl-KDO2-lipid IV(A). Dodecanoyl-[acyl-carrier protein] + KDO2-lipid IVA <=> Lauroyl-KDO2-lipid IV(A) + Acyl-carrier protein (R05146, EC 2.3.1.241). Catalysed by Kdo2-lipid IVA lauroyltransferase/acyltransferase: HC231_13600.
(10) Lauroyl-KDO2-lipid IV(A) => KDO2-lipid A. Tetradecanoyl-[acp] + Lauroyl-KDO2-lipid IV(A) <=> KDO2-lipid A + Acyl-carrier protein (R05075, EC 2.3.1.243). Catalysed by lauroyl-Kdo2-lipid IVA myristoyltransferase: lpxM (HC231_09655).

## Further reactions
Undecaprenyl phosphate alpha-L-Ara4N + 2,3,2'3'-Tetrakis(3-hydroxytetradecanoyl)-D-glucosaminyl-1,6-beta-D-glucosamine 1,4'-bisphosphate => Lipid IIA. Undecaprenyl phosphate alpha-L-Ara4N + 2,3,2'3'-Tetrakis(3-hydroxytetradecanoyl)-D-glucosaminyl-1,6-beta-D-glucosamine 1,4'-bisphosphate <=> Lipid IIA + di-trans,poly-cis-Undecaprenyl phosphate (R09773, EC 2.4.2.43). Catalysed by 4-amino-4-deoxy-L-arabinose transferase: arnT (HC231_18655).
Lipid IIA => Lipid IIB. Palmitoylphosphatidylcholine + Lipid IIA <=> 2-Acyl-sn-glycero-3-phosphocholine + Lipid IIB (R12206, EC 2.3.1.251). Catalysed by lipid IVA palmitoyltransferase: pagP (HC231_00985).
2,3,2'3'-Tetrakis(3-hydroxytetradecanoyl)-D-glucosaminyl-1,6-beta-D-glucosamine 1,4'-bisphosphate => Lipid IVB. Palmitoylphosphatidylcholine + 2,3,2'3'-Tetrakis(3-hydroxytetradecanoyl)-D-glucosaminyl-1,6-beta-D-glucosamine 1,4'-bisphosphate <=> 2-Acyl-sn-glycero-3-phosphocholine + Lipid IVB (R12187, EC 2.3.1.251). Catalysed by lipid IVA palmitoyltransferase: pagP.
Undecaprenyl phosphate alpha-L-Ara4N + Lipid IVB => Lipid IIB. Undecaprenyl phosphate alpha-L-Ara4N + Lipid IVB <=> Lipid IIB + di-trans,poly-cis-Undecaprenyl phosphate (R12207, EC 2.4.2.43). Catalysed by 4-amino-4-deoxy-L-arabinose transferase: arnT.
Deacyl-lipid IVA => Deacyl-lipid IVB. Palmitoylphosphatidylcholine + Deacyl-lipid IVA <=> 2-Acyl-sn-glycero-3-phosphocholine + Deacyl-lipid IVB (R12200, EC 2.3.1.251). Catalysed by lipid IVA palmitoyltransferase: pagP.
KDO2-lipid IVA => (9Z)-Hexadec-9-enoyl-KDO2-lipid IV(A). Hexadecenoyl-[acyl-carrier protein] + KDO2-lipid IVA <=> (9Z)-Hexadec-9-enoyl-KDO2-lipid IV(A) + Acyl-carrier protein (R10906, EC 2.3.1.242). Catalysed by KDO2-lipid IV(A) palmitoleoyltransferase: lpxP (HC231_19725), lpxL (HC231_07655).
(9Z)-Hexadec-9-enoyl-KDO2-lipid IV(A) => Palmitoleoyl-myristoyl-KDO2-lipid A. Tetradecanoyl-[acp] + (9Z)-Hexadec-9-enoyl-KDO2-lipid IV(A) <=> Palmitoleoyl-myristoyl-KDO2-lipid A + Acyl-carrier protein (R12197, EC 2.3.1.243). Catalysed by lauroyl-Kdo2-lipid IVA myristoyltransferase: lpxM.
Undecaprenyl phosphate alpha-L-Ara4N + KDO2-lipid A => alpha-Kdo-(2->4)-alpha-Kdo-(2->6)-[4-P-L-Ara4N]-lipid A. KDO2-lipid A + Undecaprenyl phosphate alpha-L-Ara4N <=> alpha-Kdo-(2->4)-alpha-Kdo-(2->6)-[4-P-L-Ara4N]-lipid A + di-trans,poly-cis-Undecaprenyl phosphate (R09781, EC 2.4.2.43). Catalysed by 4-amino-4-deoxy-L-arabinose transferase: arnT.
KDO2-lipid A => KDO2-lipid A 1-diphosphate. di-trans,poly-cis-Undecaprenyl diphosphate + KDO2-lipid A <=> di-trans,poly-cis-Undecaprenyl phosphate + KDO2-lipid A 1-diphosphate (R11186, EC 2.7.4.29). Catalysed by Kdo2-lipid A phosphotransferase: HC231_08830.
KDO2-lipid A => PEtN-KDO2-lipid A. Phosphatidylethanolamine + KDO2-lipid A <=> 1,2-Diacyl-sn-glycerol + PEtN-KDO2-lipid A (R11204, EC 2.7.8.42). Catalysed by KDO II ethanolaminephosphotransferase: eptB (HC231_23185).
KDO2-lipid A => C16-KDO2-lipid A. Palmitoylphosphatidylcholine + KDO2-lipid A <=> 2-Acyl-sn-glycero-3-phosphocholine + C16-KDO2-lipid A (R12211, EC 2.3.1.251). Catalysed by lipid IVA palmitoyltransferase: pagP.
D-Arabinose 5-phosphate => 3-Deoxy-D-manno-octulosonate 8-phosphate. 3-Deoxy-D-manno-octulosonate 8-phosphate + Orthophosphate <=> Phosphoenolpyruvate + D-Arabinose 5-phosphate + H2O (R03254, EC 2.5.1.55). Catalysed by 2-dehydro-3-deoxyphosphooctonate aldolase (KDO 8-P synthase): kdsA (HC231_11130).
3-Deoxy-D-manno-octulosonate 8-phosphate => 3-Deoxy-D-manno-octulosonate. 3-Deoxy-D-manno-octulosonate 8-phosphate + H2O <=> 3-Deoxy-D-manno-octulosonate + Orthophosphate (R03350, EC 3.1.3.45). Catalysed by 3-deoxy-D-manno-octulosonate 8-phosphate phosphatase (KDO 8-P phosphatase): kdsC (HC231_21960).
3-Deoxy-D-manno-octulosonate => CMP-3-deoxy-D-manno-octulosonate. CTP + 3-Deoxy-D-manno-octulosonate <=> Diphosphate + CMP-3-deoxy-D-manno-octulosonate (R03351, EC 2.7.7.38). Catalysed by 3-deoxy-manno-octulosonate cytidylyltransferase (CMP-KDO synthetase): kdsB (HC231_09385).
Sedoheptulose 7-phosphate <=> D-glycero-beta-D-manno-Heptose 7-phosphate (R05645, EC 5.3.1.28). Catalysed by D-sedoheptulose 7-phosphate isomerase: lpcA (HC231_04980).
D-glycero-beta-D-manno-Heptose 7-phosphate => D-glycero-beta-D-manno-Heptose 1,7-bisphosphate. ATP + D-glycero-beta-D-manno-Heptose 7-phosphate <=> ADP + D-glycero-beta-D-manno-Heptose 1,7-bisphosphate (R05646, EC 2.7.1.167). Catalysed by D-beta-D-heptose 7-phosphate kinase / D-beta-D-heptose 1-phosphate adenosyltransferase: hldE (HC231_04430).
D-glycero-beta-D-manno-Heptose 1,7-bisphosphate => D-glycero-beta-D-manno-Heptose 1-phosphate. D-glycero-beta-D-manno-Heptose 1,7-bisphosphate + H2O <=> D-glycero-beta-D-manno-Heptose 1-phosphate + Orthophosphate (R05647, EC 3.1.3.82). Catalysed by D-glycero-D-manno-heptose 1,7-bisphosphate phosphatase: gmhB (HC231_04695).
D-glycero-beta-D-manno-Heptose 1-phosphate => ADP-D-glycero-beta-D-manno-heptose. ATP + D-glycero-beta-D-manno-Heptose 1-phosphate <=> Diphosphate + ADP-D-glycero-beta-D-manno-heptose (R05644, EC 2.7.7.70). Catalysed by D-beta-D-heptose 7-phosphate kinase / D-beta-D-heptose 1-phosphate adenosyltransferase: hldE.
ADP-D-glycero-beta-D-manno-heptose <=> ADP-L-glycero-beta-D-manno-heptose (R05176, EC 5.1.3.20). Catalysed by ADP-L-glycero-D-manno-heptose 6-epimerase: rfaD (HC231_00950).
Sedoheptulose 7-phosphate <=> D-glycero-alpha-D-manno-Heptose 7-phosphate (R09769, EC 5.3.1.28). Catalysed by D-sedoheptulose 7-phosphate isomerase: lpcA.
D-glycero-alpha-D-manno-Heptose 1,7-bisphosphate => D-glycero-alpha-D-manno-Heptose 1-phosphate. D-glycero-alpha-D-manno-Heptose 1,7-bisphosphate + H2O <=> D-glycero-alpha-D-manno-Heptose 1-phosphate + Orthophosphate (R09771, EC 3.1.3.83). Catalysed by D-glycero-D-manno-heptose 1,7-bisphosphate phosphatase: gmhB.
Octadecanoyl-[acyl-carrier protein] + H. pylori KDO2-lipid IVA <=> Stearoyl-KDO2-lipid IVA + Acyl-carrier protein (R12193, EC 2.3.1.-). Catalysed by Kdo2-lipid IVA lauroyltransferase/acyltransferase: HC231_13600.
D-Arabinose 5-phosphate <=> D-Ribulose 5-phosphate (R01530, EC 5.3.1.13). Catalysed by arabinose-5-phosphate isomerase: kdsD (HC231_21955).
3-Deoxy-D-manno-octulosonyl-lipid IV(A) + CMP-3-deoxy-D-manno-octulosonate <=> Di[3-deoxy-D-manno-octulosonyl]-lipid IV(A) + CMP (R06285, EC 2.4.99.13). Catalysed by 3-deoxy-D-manno-octulosonic-acid transferase: waaA.

## Other genes on the map
rfaC (HC231_00940): lipopolysaccharide heptosyltransferase RfaC [K02841; EC 2.4.99.23]
rfaF (HC231_00945): ADP-heptose--LPS heptosyltransferase RfaF [K02843; EC 2.4.99.24]
rfaP (HC231_00920): lipopolysaccharide core heptose(I) kinase RfaP [K02848; EC 2.7.1.235]
cptA (HC231_20190): phosphoethanolamine transferase CptA [K19353; EC 2.7.8.-]
rfaQ (HC231_00930): lipopolysaccharide core heptosyltransferase RfaQ [K02849; EC 2.4.99.25]
HC231_00925: glycosyltransferase family 4 protein [K02844; EC 2.4.1.-]
waaB (HC231_00915): lipopolysaccharide 1,6-galactosyltransferase [K02840; EC 2.4.1.-]
waaO (HC231_00910): lipopolysaccharide 3-alpha-galactosyltransferase [K03275; EC 2.4.1.-]
HC231_00905: lipopolysaccharide 1,2-glucosyltransferase [K03276; EC 2.4.1.-]
HC231_00935: O-antigen ligase family protein [K02847; EC 2.4.99.26]

## Modules complete in this genome
KDO2-lipid A biosynthesis, Raetz pathway, LpxL-LpxM type (M00060)
